# alpha-Linolenic acid metabolism - Nocardia arthritidis
KEGG pathway nah00592
Organism: Nocardia arthritidis (Prokaryotes > Bacteria > Actinomycetota > Nocardia)
The steps and any description are KEGG's general ones. This genome's genes are matched to them by orthology.
Only part of this genome's gene assignments is listed here.
Class: Metabolism > Lipid metabolism

Reactions:
OPC8-CoA => trans-2-Enoyl-OPC8-CoA. OPC8-CoA + FAD <=> trans-2-Enoyl-OPC8-CoA + FADH2 (R07888, EC 1.3.3.6). Catalysed by acyl-CoA oxidase: F5544_20495.
3-Oxo-OPC8-CoA => OPC6-CoA. OPC6-CoA + Acetyl-CoA <=> CoA + 3-Oxo-OPC8-CoA (R07891, EC 2.3.1.16). Catalysed by acetyl-CoA acyltransferase: F5544_06175, F5544_21860, F5544_36985, F5544_44535.
OPC6-CoA => trans-2-Enoyl-OPC6-CoA. OPC6-CoA + FAD <=> trans-2-Enoyl-OPC6-CoA + FADH2 (R07892, EC 1.3.3.6). Catalysed by acyl-CoA oxidase: F5544_20495.
3-Oxo-OPC6-CoA => OPC4-CoA. OPC4-CoA + Acetyl-CoA <=> CoA + 3-Oxo-OPC6-CoA (R07895, EC 2.3.1.16). Catalysed by acetyl-CoA acyltransferase: F5544_06175, F5544_21860, F5544_36985, F5544_44535.
OPC4-CoA => trans-2-Enoyl-OPC4-CoA. OPC4-CoA + FAD <=> trans-2-Enoyl-OPC4-CoA + FADH2 (R07896, EC 1.3.3.6). Catalysed by acyl-CoA oxidase: F5544_20495.
3-Oxo-OPC4-CoA => (+)-7-Isojasmonic acid CoA. (+)-7-Isojasmonic acid CoA + Acetyl-CoA <=> CoA + 3-Oxo-OPC4-CoA (R07899, EC 2.3.1.16). Catalysed by acetyl-CoA acyltransferase: F5544_06175, F5544_21860, F5544_36985, F5544_44535.
